# Protein homeostasis > protein quality control > cytosolic  Hsp70 chaperone system > chaperone (Hsp70)

Organism: Salvia bowleyana
Source: MapMan bin assignment (PLAZA 5.0)

Genes assigned to this bin (4):
- SalBow2G3043
- SalBow3G2103
- SalBow6G1654
- SalBow7G0755

Identifier: 19.1.5.1
Parent bin: Protein homeostasis > protein quality control > cytosolic  Hsp70 chaperone system
